Biotin biosynthesis in Platysternon megacephalum

Class: Cofactor biosynthesis. Proteins placed by automatic annotation (unreviewed entries).

Other members. Genes: DR999_PMT23123 (A0A4D9DK21)
